Pathway: Aminobenzoate degradation - Humisphaera borealis
KEGG pathway hbs00627
Organism: Humisphaera borealis (Prokaryotes > Bacteria > Planctomycetota > Humisphaera)
Projected from a reference pathway through KEGG orthologs, so not all of it need apply to this organism.
Class: Metabolism > Xenobiotics biodegradation and metabolism

## Reactions
Benzoyl phosphate => Benzoate. Benzoyl phosphate + H2O <=> Benzoate + Orthophosphate (R01421, EC 3.6.1.7). Catalysed by acylphosphatase: IPV69_22415.
Phenol => 4-Hydroxybenzoate. 4-Hydroxybenzoate <=> Phenol + CO2 (R01238, EC 4.1.1.61). Catalysed by flavin prenyltransferase: IPV69_16570.
Benzonitrile => Benzoate. Benzonitrile + 2 H2O <=> Benzoate + Ammonia (R05591, EC 3.5.5.1). Catalysed by nitrilase: IPV69_26380.
Benzamide => Benzoate. Benzamide + H2O <=> Benzoate + Ammonia (R05590, EC 3.5.1.4). Catalysed by amidase: IPV69_16010.
